Organism: Cardamine hirsuta
Source: MapMan bin assignment (PLAZA 5.0)

Genes assigned to this bin (1):
- CARHR036120

MapMan bin: Cell cycle organisation > DNA replication > preinitiation > MCM replicative DNA helicase complex > component MCM2
Identifier: 13.2.1.2.1
Parent bin: Cell cycle organisation > DNA replication > preinitiation > MCM replicative DNA helicase complex
